Organism: Brassica rapa
Source: MapMan bin assignment (PLAZA 5.0)

Genes assigned to this bin (1):
- BraA10t43856Z

MapMan bin: Secondary metabolism > terpenoids > methylerythritol phosphate (MEP) pathway > 4-hydroxy-3-methylbut-2-enyl diphosphate synthase
Identifier: 9.1.2.7
Parent bin: Secondary metabolism > terpenoids > methylerythritol phosphate (MEP) pathway
